Cellular respiration > oxidative phosphorylation > cytochrome c > CCM cytochrome c maturation system (system I) > CcmABC complex
Durio zibethinus, MapMan bin assignment (PLAZA 5.0)

Identifier: 2.4.4.2.1
Parent bin: Cellular respiration > oxidative phosphorylation > cytochrome c > CCM cytochrome c maturation system (system I)
Child terms with annotated genes: Cellular respiration > oxidative phosphorylation > cytochrome c > CCM cytochrome c maturation system (system I) > CcmABC complex > ATP-binding component CcmA (1)

Cellular respiration > oxidative phosphorylation > cytochrome c > CCM cytochrome c maturation system (system I) > CcmABC complex > ATP-binding component CcmA (1):
- Duzib187G1913
